Alanine, aspartate and glutamate metabolism in unclassified RF39 Mollicutes (metagenomic species pangenome msp_1995)
Subsystem of Gut microbiome atlas model msp_1995, a genome-scale metabolic model of unclassified RF39 Mollicutes (metagenomic species pangenome msp_1995). It holds 9 reactions.
The model file names no subsystems; reactions are grouped by the subsystem or pathway that their identifiers have in BiGG, VMH, KEGG or MetaCyc, so a group may be only a fragment of its pathway.

1. L-Glutamate:NADP+ oxidoreductase (transaminating), EC 1.4.1.13
   NADPH + 2-Oxoglutarate + L-Glutamine + H+ → NADP + 2 L-Glutamate  (cytosol)

2. L-Alanine:2-oxoglutarate aminotransferase, EC 2.6.1.2
   2-Oxoglutarate + L-Alanine ⇌ Pyruvate + L-Glutamate  (cytosol)

3. L-Aspartate:2-oxoglutarate aminotransferase, EC 2.6.1.1
   2-Oxoglutarate + L-Aspartate ⇌ L-Glutamate + Oxaloacetate  (cytosol)

4. 4-Aminobutanoate:2-oxoglutarate aminotransferase, EC 2.6.1.19
   2-Oxoglutarate + GABA ⇌ L-Glutamate + 4-Oxobutanoate  (cytosol)

5. Succinate-semialdehyde:NADP+ oxidoreductase, EC 1.2.1.16
   H2O + NADP + 4-Oxobutanoate → NADPH + Succinate + 2 H+  (cytosol)

6. L-Glutamate:NADP+ oxidoreductase (deaminating), EC 1.4.1.3, 1.4.1.4
   NADPH + NH3 + 2-Oxoglutarate + H+ → H2O + NADP + L-Glutamate  (cytosol)

7. L-Aspartate:ammonia ligase (AMP-forming), EC 6.3.1.1
   ATP + NH3 + L-Aspartate → PPi + AMP + L-Asparagine  (cytosol)

8. L-Glutamine:D-fructose-6-phosphate aminotransferase (hexose, EC 2.6.1.16
   L-Glutamine + D-fructose-6-phosphate → L-Glutamate + D-Glucosamine phosphate  (cytosol)

9. L-Citrulline:L-aspartate ligase (AMP-forming), EC 6.3.4.5
   ATP + L-Aspartate + Citrulline ⇌ PPi + AMP + L-Argininosuccinate  (cytosol)